Organism: Lotus japonicus
Source: MapMan bin assignment (MapMan store resource 543)

Genes assigned to this bin (1):
- lotjagi2g1v0459200

MapMan bin: Multi-process regulation > TOR (Target Of Rapamycin) signalling > TORC complex > phosphatidylinositol kinase component TOR
Identifier: 27.10.1.1
Parent bin: Multi-process regulation > TOR (Target Of Rapamycin) signalling > TORC complex
